Organism: Sinocyclocheilus grahami. Proteins placed by automatic annotation (unreviewed entries).

Sub-pathway: L-cysteine from L-homocysteine and L-serine
Step 1 of 2: cystathionine beta-synthase (EC 4.2.1.22). Genes: cbsb (A0A672RX28), cbsa (A0A672SCG5)
  L-homocysteine + L-serine = L,L-cystathionine + H2O [RHEA:10112]
Step 2 of 2: cystathionine gamma-lyase (EC 4.4.1.1); homocysteine desulfhydrase (EC 4.4.1.2). Genes: LOC107585163 (A0A672LKS3), LOC107582733 (A0A672QRI6)
  L,L-cystathionine + H2O = 2-oxobutanoate + L-cysteine + NH4(+) [RHEA:14005]
  L-homocysteine + H2O = 2-oxobutanoate + hydrogen sulfide + NH4(+) + H(+) [RHEA:14501]
  L-homoserine = 2-oxobutanoate + NH4(+) [RHEA:24923]
  L-cysteine + H2O = hydrogen sulfide + pyruvate + NH4(+) + H(+) [RHEA:24931]
  L-selenocystathionine + H2O = L-selenocysteine + 2-oxobutanoate + NH4(+) [RHEA:31151]
Step 2 of 2: cystathionine gamma-lyase (EC 4.4.1.1); homocysteine desulfhydrase (EC 4.4.1.2). Genes: LOC107585163 (A0A672LG79), LOC107582733 (A0A672QRA7)
  L,L-cystathionine + H2O = 2-oxobutanoate + L-cysteine + NH4(+) [RHEA:14005]
  L-homoserine = 2-oxobutanoate + NH4(+) [RHEA:24923]
  L-homocysteine + H2O = 2-oxobutanoate + hydrogen sulfide + NH4(+) + H(+) [RHEA:14501]
  L-cysteine + H2O = hydrogen sulfide + pyruvate + NH4(+) + H(+) [RHEA:24931]
  L-selenocystathionine + H2O = L-selenocysteine + 2-oxobutanoate + NH4(+) [RHEA:31151]
Step 2 of 2: cystathionine gamma-lyase (EC 4.4.1.1); homocysteine desulfhydrase (EC 4.4.1.2). Genes: LOC107585163 (A0A672LCF5), LOC107582733 (A0A672QRB3)
  L,L-cystathionine + H2O = 2-oxobutanoate + L-cysteine + NH4(+) [RHEA:14005]
  L-cysteine + H2O = hydrogen sulfide + pyruvate + NH4(+) + H(+) [RHEA:24931]
  L-homocysteine + H2O = 2-oxobutanoate + hydrogen sulfide + NH4(+) + H(+) [RHEA:14501]
  L-homoserine = 2-oxobutanoate + NH4(+) [RHEA:24923]
  L-selenocystathionine + H2O = L-selenocysteine + 2-oxobutanoate + NH4(+) [RHEA:31151]
Step 2 of 2: cystathionine gamma-lyase (EC 4.4.1.1); homocysteine desulfhydrase (EC 4.4.1.2). Genes: LOC107585163 (A0A672LGA0), LOC107582733 (A0A672QRE7)
  L,L-cystathionine + H2O = 2-oxobutanoate + L-cysteine + NH4(+) [RHEA:14005]
  L-cysteine + H2O = hydrogen sulfide + pyruvate + NH4(+) + H(+) [RHEA:24931]
  L-homoserine = 2-oxobutanoate + NH4(+) [RHEA:24923]
  L-homocysteine + H2O = 2-oxobutanoate + hydrogen sulfide + NH4(+) + H(+) [RHEA:14501]
  L-selenocystathionine + H2O = L-selenocysteine + 2-oxobutanoate + NH4(+) [RHEA:31151]

Not placed at a step:
Other members. Genes: LOC107582733 (A0A672QRL1)

Pathway: L-cysteine biosynthesis (amino-acid biosynthesis) in Sinocyclocheilus grahami.
